Ubiquinone biosynthesis in Paludibaculum fermentans P105

Genome GCF_015277775.1 (Acidobacteriota); 5 of 9 orthologous groups present.

- UbiA, 4-hydroxybenzoate polyprenyltransferase (COG0382; EC 2.5.1.39): IRI77_RS06790 (WP_194451316.1, 310 aa)
- UbiD, 3-polyprenyl-4-hydroxybenzoate decarboxylase catalytic subunit (COG0043; EC 4.1.1.98): IRI77_RS04890 (WP_194450959.1, 482 aa), IRI77_RS08380 (WP_194451621.1, 493 aa)
- UbiX, 3-polyprenyl-4-hydroxybenzoate decarboxylase partner subunit (COG0163; EC 2.5.1.129): IRI77_RS34155 (WP_194449402.1, 196 aa)
- UbiH, 2-polyprenyl-6-methoxyphenol hydroxylase (COG0654; EC 1.14.13.240): IRI77_RS06330 (WP_194451229.1, 757 aa), IRI77_RS18180 (WP_194453448.1, 443 aa), IRI77_RS18695 (WP_194446562.1, 499 aa), IRI77_RS32625 (WP_194449121.1, 444 aa)
- UbiG, 2-polyprenyl-6-hydroxyphenol methylase (COG2227; EC 2.1.1.222): IRI77_RS00565 (WP_194450153.1, 253 aa), IRI77_RS11620 (WP_228486693.1, 214 aa), IRI77_RS13565 (WP_194452585.1, 215 aa), IRI77_RS14290 (WP_194452719.1, 304 aa), IRI77_RS21010 (WP_194446983.1, 213 aa), IRI77_RS21475 (WP_194447064.1, 374 aa), IRI77_RS21955 (WP_194447156.1, 168 aa), IRI77_RS24270 (WP_194447586.1, 218 aa), IRI77_RS29535 (WP_194448558.1, 255 aa), IRI77_RS29985 (WP_194448635.1, 277 aa), IRI77_RS31400 (WP_194448898.1, 468 aa), IRI77_RS31445 (WP_194448907.1, 470 aa), IRI77_RS37815 (WP_194453961.1, 249 aa)
Not found in this genome: UbiC (COG3161), AarF (COG0661), COQ7 (COG2941), COQ4 (COG5031)
